One subsystem of 1354300.3 (emmamglass/ProbioticsAndWomensHealth), a genome-scale metabolic model of Peptoniphilus mikwangii: 4 reactions and 3 genes.
The model file names no subsystems; reactions are grouped by the subsystem or pathway that their identifiers have in BiGG, VMH, KEGG or MetaCyc, so a group may be only a fragment of its pathway.
Gene identifiers with a prefix, such as ipo:Ilyop_1568, appear to be sequence matches in KEGG and can belong to other species.

1. L-Arogenate hydro-lyase (decarboxylating), EC 4.2.1.51, 4.2.1.91
   Pretyrosine + H+ => L-Phenylalanine + H2O + CO2  (cytosol)
   Genes: ipo:Ilyop_1568

2. ANPRT, EC 2.4.2.18
   Anthranilate + PRPP => N-5-phosphoribosyl-anthranilate + PPi + H+  (cytosol)
   Genes: daa:AKL17_1428

3. L-arogenate:2-oxoglutarate aminotransferase, EC 2.6.1.57, 2.6.1.78
   Oxaloacetate + Pretyrosine <=> L-Aspartate + Prephenate  (cytosol)
   Genes: mdv:C5Q96_00430

4. Prephenate Dehydratase, EC 4.2.1.51, 4.2.1.91
   Prephenate + H+ => Phenylpyruvate + H2O + CO2  (cytosol)
   Genes: ipo:Ilyop_1568

Subsystem: Phenylalanine, tyrosine and tryptophan biosynthesis